Pathway: Arginine biosynthesis - Crystallibacter crystallopoietes
KEGG pathway acry00220
Organism: Crystallibacter crystallopoietes (Prokaryotes > Bacteria > Actinomycetota > Crystallibacter)
Derived from the reference map by orthology, which does not show that the pathway is active here.
Class: Metabolism > Amino acid metabolism

Ornithine biosynthesis, glutamate => ornithine (module M00028, complete in this genome):
Step 1: L-Glutamate => N-Acetyl-L-glutamate. Acetyl-CoA + L-Glutamate <=> CoA + N-Acetyl-L-glutamate (R00259, EC 2.3.1.1). Catalysed by amino-acid N-acetyltransferase: AC20117_07835; glutamate N-acetyltransferase / amino-acid N-acetyltransferase: AC20117_16955.
Step 2: N-Acetyl-L-glutamate => N-Acetyl-L-glutamate 5-phosphate. ATP + N-Acetyl-L-glutamate <=> ADP + N-Acetyl-L-glutamate 5-phosphate (R02649, EC 2.7.2.8). Catalysed by acetylglutamate kinase: AC20117_16960.
Step 3: N-Acetyl-L-glutamate 5-phosphate => N-Acetyl-L-glutamate 5-semialdehyde. N-Acetyl-L-glutamate 5-semialdehyde + Orthophosphate + NADP+ <=> N-Acetyl-L-glutamate 5-phosphate + NADPH + H+ (R03443, EC 1.2.1.38). Catalysed by N-acetyl-gamma-glutamyl-phosphate reductase: AC20117_16950.
Step 4: N-Acetyl-L-glutamate 5-semialdehyde => N-Acetylornithine. N-Acetylornithine + 2-Oxoglutarate <=> N-Acetyl-L-glutamate 5-semialdehyde + L-Glutamate (R02283, EC 2.6.1.11). Catalysed by acetylornithine/N-succinyldiaminopimelate aminotransferase: argD (AC20117_16965).
Step 5: N-Acetylornithine => L-Ornithine. N-Acetylornithine + H2O <=> Acetate + L-Ornithine (R00669, EC 3.5.1.16). Catalysed by acetylornithine deacetylase: AC20117_14335, AC20117_15220. Alternatively: N-Acetylornithine + L-Glutamate <=> L-Ornithine + N-Acetyl-L-glutamate (R02282, EC 2.3.1.35). Catalysed by glutamate N-acetyltransferase / amino-acid N-acetyltransferase: AC20117_16955.

Arginine biosynthesis, ornithine => arginine (module M00844, complete in this genome):
Step 1: Carbamoyl phosphate + L-Ornithine => L-Citrulline. Carbamoyl phosphate + L-Ornithine <=> Orthophosphate + L-Citrulline (R01398, EC 2.1.3.3). Catalysed by ornithine carbamoyltransferase: AC20117_16970.
Step 2: L-Citrulline + L-Aspartate => N-(L-Arginino)succinate. ATP + L-Citrulline + L-Aspartate <=> AMP + Diphosphate + N-(L-Arginino)succinate (R01954, EC 6.3.4.5). Catalysed by argininosuccinate synthase: AC20117_16980, AC20117_17665.
Step 3: N-(L-Arginino)succinate => L-Arginine + Fumarate. N-(L-Arginino)succinate <=> Fumarate + L-Arginine (R01086, EC 4.3.2.1). Catalysed by argininosuccinate lyase: AC20117_16985.

Ornithine-ammonia cycle (module M00978, partly present):
Step 1: Ammonia => L-Glutamine. ATP + L-Glutamate + Ammonia <=> ADP + Orthophosphate + L-Glutamine (R00253, EC 6.3.1.2). Catalysed by glutamine synthetase: AC20117_12360, AC20117_17405, AC20117_17430, AC20117_18040.
Step 2: L-Glutamine => Carbamoyl phosphate. 2 ATP + L-Glutamine + HCO3- + H2O <=> 2 ADP + Orthophosphate + L-Glutamate + Carbamoyl phosphate (R00575, EC 6.3.5.5). Catalysed by carbamoyl-phosphate synthase large subunit: AC20117_19105; carbamoyl-phosphate synthase small subunit: AC20117_19110.
Step 3: Carbamoyl phosphate => L-Citrulline. Reaction R01398 (AC20117_16970), as in step 1 of module M00844.
Step 4: L-Citrulline => N-(L-Arginino)succinate. Reaction R01954 (AC20117_16980, AC20117_17665), as in step 2 of module M00844.
Step 5: N-(L-Arginino)succinate => L-Arginine. Reaction R01086 (AC20117_16985), as in step 3 of module M00844.
Step 6: L-Arginine => CO2 + Ammonia. Reaction R13308. No gene is listed for this step.

Further reactions:
* N-Acetyl-L-citrulline => L-Citrulline. N-Acetyl-L-citrulline + H2O <=> Acetate + L-Citrulline (R09107, EC 3.5.1.16). Catalysed by acetylornithine deacetylase: AC20117_14335, AC20117_15220.
* L-Glutamate <=> Ammonia. L-Glutamate + NAD+ + H2O <=> 2-Oxoglutarate + Ammonia + NADH + H+ (R00243, EC 1.4.1.2, 1.4.1.3). Catalysed by glutamate dehydrogenase (NAD(P)+): AC20117_13150; glutamate dehydrogenase: AC20117_00230.
* L-Glutamate <=> Ammonia. L-Glutamate + NADP+ + H2O <=> 2-Oxoglutarate + Ammonia + NADPH + H+ (R00248, EC 1.4.1.3, 1.4.1.4). Catalysed by glutamate dehydrogenase (NAD(P)+): AC20117_13150; glutamate dehydrogenase (NADP+): AC20117_02555.
* L-Glutamine => Ammonia. L-Glutamine + H2O <=> L-Glutamate + Ammonia (R00256, EC 3.5.1.2, 6.3.5.5). Catalysed by carbamoyl-phosphate synthase large subunit: AC20117_19105; carbamoyl-phosphate synthase small subunit: AC20117_19110; phosphoribosylformylglycinamidine synthase subunit PurQ / glutaminase: AC20117_08465.
* Urea => Ammonia + HCO3-. Urea + 2 H2O <=> HCO3- + 2 Ammonia (R13420, EC 3.5.1.5). Catalysed by urease subunit alpha: AC20117_07960, AC20117_11450; urease subunit beta: AC20117_07955, AC20117_11445; urease subunit gamma: AC20117_07950, AC20117_11440.
* 2-Oxoglutarate => L-Glutamate. L-Alanine + 2-Oxoglutarate <=> Pyruvate + L-Glutamate (R00258, EC 2.6.1.2). Catalysed by alanine-synthesizing transaminase: AC20117_00855.
* 2-Oxoglutarate => L-Glutamate. L-Aspartate + 2-Oxoglutarate <=> Oxaloacetate + L-Glutamate (R00355, EC 2.6.1.1). Catalysed by aspartate aminotransferase: AC20117_01730; aspartate aminotransferase: AC20117_12205.

Other genes on the map:
* AC20117_11630: glutaminase
* AC20117_13020: glutaminase

Modules complete in this genome:
* Ornithine biosynthesis, glutamate => ornithine (M00028)
* Arginine biosynthesis, ornithine => arginine (M00844)
